Riboflavin biosynthesis in Pseudomonas flexibilis

Class: Cofactor biosynthesis. Proteins placed by automatic annotation (unreviewed entries).

Sub-pathway: 2-hydroxy-3-oxobutyl phosphate from D-ribulose 5-phosphate
Step 1 of 1: 3,4-dihydroxy-2-butanone-4-phosphate synthase (EC 4.1.99.12). Genes: ribB (PT85_17085, A0A0B3BR14)
  D-ribulose 5-phosphate = (2S)-2-hydroxy-3-oxobutyl phosphate + formate + H(+) [RHEA:18457]

Sub-pathway: 5-amino-6-(D-ribitylamino)uracil from GTP
Step 1 of 4: GTP cyclohydrolase II (EC 3.5.4.25). Genes: ribA (PT85_17050, A0A0B3BS56)
  GTP + 4 H2O = 2,5-diamino-6-hydroxy-4-(5-phosphoribosylamino)-pyrimidine + formate + 2 phosphate + 3 H(+) [RHEA:23704]
Step 2 of 4: diaminohydroxyphosphoribosylaminopyrimidine deaminase (EC 3.5.4.26); 5-amino-6-(5-phosphoribosylamino)uracil reductase (EC 1.1.1.193). Genes: PT85_17095 (A0A0B3BGC7)
  2,5-diamino-6-hydroxy-4-(5-phosphoribosylamino)-pyrimidine + H2O + H(+) = 5-amino-6-(5-phospho-D-ribosylamino)uracil + NH4(+) [RHEA:21868]
  5-amino-6-(5-phospho-D-ribitylamino)uracil + NADP(+) = 5-amino-6-(5-phospho-D-ribosylamino)uracil + NADPH + H(+) [RHEA:17845]

Sub-pathway: riboflavin from 2-hydroxy-3-oxobutyl phosphate and 5-amino-6-(D-ribitylamino)uracil
Step 1 of 2: 6,7-dimethyl-8-ribityllumazine synthase (EC 2.5.1.78). Genes: ribH (PT85_17080, A0A0B2D6N7)
  (2S)-2-hydroxy-3-oxobutyl phosphate + 5-amino-6-(D-ribitylamino)uracil = 6,7-dimethyl-8-(1-D-ribityl)lumazine + phosphate + 2 H2O + H(+) [RHEA:26152]
